A KEGG organism pathway
Organism: Helicoverpa zea (corn earworm) (Eukaryotes > Animals > Insects > Lepidoptera)
Projected from a reference pathway through KEGG orthologs, so not all of it need apply to this organism.

Reaction sequence 1 (genes listed for only part of it):
1) 4-Hydroxybenzoate + all-trans-Polyprenyl diphosphate => 4-Hydroxy-3-polyprenylbenzoate. all-trans-Polyprenyl diphosphate + 4-Hydroxybenzoate <=> 4-Hydroxy-3-polyprenylbenzoate + Diphosphate (R05000, EC 2.5.1.39). Catalysed by 4-hydroxybenzoate polyprenyltransferase: Coq2 (124644584).
2) 4-Hydroxy-3-polyprenylbenzoate => 3,4-Dihydroxy-5-polyprenylbenzoate. 4-Hydroxy-3-polyprenylbenzoate + 2 Reduced [2Fe-2S] ferredoxin + Oxygen + 2 H+ <=> 3,4-Dihydroxy-5-polyprenylbenzoate + 2 Oxidized [2Fe-2S] ferredoxin + H2O (R08770, EC 1.14.15.45). Catalysed by 4-hydroxy-3-polyprenylbenzoate 5-hydroxylase / 2-methoxy-6-polyprenylphenol 4-hydroxylase: Coq6 (124640072).
3) 3,4-Dihydroxy-5-polyprenylbenzoate => 3-Methoxy-4-hydroxy-5-polyprenylbenzoate. 3,4-Dihydroxy-5-polyprenylbenzoate + S-Adenosyl-L-methionine <=> 3-Methoxy-4-hydroxy-5-polyprenylbenzoate + S-Adenosyl-L-homocysteine (R08771, EC 2.1.1.114). Catalysed by polyprenyldihydroxybenzoate methyltransferase / 3-demethylubiquinol 3-O-methyltransferase: Coq3 (124634070).
4) 3-Methoxy-4-hydroxy-5-polyprenylbenzoate => 2-Polyprenyl-6-methoxyphenol. 3-Methoxy-4-hydroxy-5-polyprenylbenzoate <=> 2-Polyprenyl-6-methoxyphenol + CO2 (R08772, EC 4.1.1.130). Catalysed by 4-hydroxy-3-methoxy-5-polyprenylbenzoate decarboxylase: Coq4 (124640658).
5) 2-Polyprenyl-6-methoxyphenol => 2-Methoxy-6-all-trans-polyprenyl-1,4-benzoquinol. 2-Polyprenyl-6-methoxyphenol + 2 Reduced [2Fe-2S] ferredoxin + Oxygen + 2 H+ <=> 2-Methoxy-6-all-trans-polyprenyl-1,4-benzoquinol + 2 Oxidized [2Fe-2S] ferredoxin + H2O (R13426, EC 1.14.15.46). Catalysed by 4-hydroxy-3-polyprenylbenzoate 5-hydroxylase / 2-methoxy-6-polyprenylphenol 4-hydroxylase: Coq6.
6) 2-Methoxy-6-all-trans-polyprenyl-1,4-benzoquinol => 5-Methoxy-2-methyl-3-(all-trans-polyprenyl)benzene-1,4-diol. S-Adenosyl-L-methionine + 2-Methoxy-6-all-trans-polyprenyl-1,4-benzoquinol <=> S-Adenosyl-L-homocysteine + 5-Methoxy-2-methyl-3-(all-trans-polyprenyl)benzene-1,4-diol (R09737, EC 2.1.1.201). Catalysed by 2-methoxy-6-polyprenyl-1,4-benzoquinol methylase: Coq5 (124639414).
7) 5-Methoxy-2-methyl-3-(all-trans-polyprenyl)benzene-1,4-diol <=> 2-Polyprenyl-3-methyl-6-methoxy-1,4-benzoquinone. Reaction R13456. No gene is listed for this step.
8) 2-Polyprenyl-3-methyl-6-methoxy-1,4-benzoquinone => 2-Polyprenyl-3-methyl-5-hydroxy-6-methoxy-1,4-benzoquinone. 2-Polyprenyl-3-methyl-6-methoxy-1,4-benzoquinone + NADH + Oxygen <=> 2-Polyprenyl-3-methyl-5-hydroxy-6-methoxy-1,4-benzoquinone + NAD+ + H2O (R13408, EC 1.14.13.253). Catalysed by 3-demethoxyubiquinone 3-hydroxylase (NADH): Coq7 (124632613).
9) 2-Polyprenyl-3-methyl-5-hydroxy-6-methoxy-1,4-benzoquinone <=> Ubiquinone. 2-Polyprenyl-3-methyl-5-hydroxy-6-methoxy-1,4-benzoquinone + S-Adenosyl-L-methionine <=> Ubiquinone + S-Adenosyl-L-homocysteine (R08781, EC 2.1.1.64). Catalysed by polyprenyldihydroxybenzoate methyltransferase / 3-demethylubiquinol 3-O-methyltransferase: Coq3.

Further reactions:
* 5-Methoxy-2-methyl-3-(all-trans-polyprenyl)benzene-1,4-diol => 3-Demethylubiquinol. 5-Methoxy-2-methyl-3-(all-trans-polyprenyl)benzene-1,4-diol + Reduced acceptor + Oxygen <=> 3-Demethylubiquinol + Acceptor + H2O (R12067, EC 1.14.99.60). Catalysed by 3-demethoxyubiquinol 3-hydroxylase: Coq7.
* Phylloquinol => Vitamin K1 epoxide. Gla protein + Vitamin K1 epoxide + H2O <=> Gla protein precursor + Phylloquinol + CO2 + Oxygen (R05144, EC 4.1.1.90). Catalysed by vitamin K-dependent gamma-carboxylase: 124630617.
* Vitamin K1 epoxide => Phylloquinone. Phylloquinone + Oxidized dithiothreitol + H2O <=> Vitamin K1 epoxide + Dithiothreitol (R03511, EC 1.17.4.4). Catalysed by vitamin-K-epoxide reductase (warfarin-sensitive): Vkor (124637883).
* Links 2-Polyprenyl-3-methyl-6-methoxy-1,4-benzoquinone and 2-Polyprenyl-3-methyl-5-hydroxy-6-methoxy-1,4-benzoquinone. 2-Polyprenyl-3-methyl-6-methoxy-1,4-benzoquinone + Reduced acceptor + Oxygen <=> 2-Polyprenyl-3-methyl-5-hydroxy-6-methoxy-1,4-benzoquinone + Acceptor + H2O (R08775, EC 1.14.13.-). Catalysed by 3-demethoxyubiquinol 3-hydroxylase: Coq7.
* Menaquinol => 2,3-Epoxymenaquinone. 2,3-Epoxymenaquinone + Gla protein + H2O <=> Menaquinol + Gla protein precursor + CO2 + Oxygen (R09991, EC 4.1.1.90). Catalysed by vitamin K-dependent gamma-carboxylase: 124630617.
* 2,3-Epoxymenaquinone => Menaquinone. 2,3-Epoxymenaquinone + Dithiothreitol <=> Menaquinone + Oxidized dithiothreitol + H2O (R09992, EC 1.17.4.4). Catalysed by vitamin-K-epoxide reductase (warfarin-sensitive): Vkor.
* L-Tyrosine => 3-(4-Hydroxyphenyl)pyruvate. L-Tyrosine + 2-Oxoglutarate <=> 3-(4-Hydroxyphenyl)pyruvate + L-Glutamate (R00734, EC 2.6.1.5). Catalysed by tyrosine aminotransferase: 124646012, 124646128.
* 3-(4-Hydroxyphenyl)pyruvate => Homogentisate. 3-(4-Hydroxyphenyl)pyruvate + Oxygen <=> Homogentisate + CO2 (R02521, EC 1.13.11.27). Catalysed by 4-hydroxyphenylpyruvate dioxygenase: 124637685, 124637861.
* 4-Coumarate => p-Coumaroyl-CoA. ATP + 4-Coumarate + CoA <=> AMP + Diphosphate + p-Coumaroyl-CoA (R01616, EC 6.2.1.12). Catalysed by 4-coumarate--CoA ligase: 124636430, 124640082.
* 2-Hexaprenyl-3-methyl-5-hydroxy-6-methoxy-1,4-benzoquinone => Ubiquinone. 2-Hexaprenyl-3-methyl-5-hydroxy-6-methoxy-1,4-benzoquinone + S-Adenosyl-L-methionine <=> Ubiquinone-6 + S-Adenosyl-L-homocysteine (R02175, EC 2.1.1.64). Catalysed by polyprenyldihydroxybenzoate methyltransferase / 3-demethylubiquinol 3-O-methyltransferase: Coq3.
* S-Adenosyl-L-methionine + 3-Demethylubiquinone-9 <=> S-Adenosyl-L-homocysteine + Ubiquinone-9 (R07235, EC 2.1.1.64). Catalysed by polyprenyldihydroxybenzoate methyltransferase / 3-demethylubiquinol 3-O-methyltransferase: Coq3.
* 2-Polyprenyl-6-methoxyphenol + Oxygen <=> 2-Polyprenyl-6-methoxy-1,4-benzoquinone + H2O (R08773, EC 1.14.13.-). Catalysed by 4-hydroxy-3-polyprenylbenzoate 5-hydroxylase / 2-methoxy-6-polyprenylphenol 4-hydroxylase: Coq6.
* 2-Polyprenyl-6-methoxy-1,4-benzoquinone + S-Adenosyl-L-methionine <=> 2-Polyprenyl-3-methyl-6-methoxy-1,4-benzoquinone + S-Adenosyl-L-homocysteine (R08774). Catalysed by 2-methoxy-6-polyprenyl-1,4-benzoquinol methylase: Coq5.

Name of this pathway: Ubiquinone and other terpenoid-quinone biosynthesis - Helicoverpa zea (corn earworm)
KEGG pathway hze00130
Class: Metabolism > Metabolism of cofactors and vitamins

Modules complete in this genome:
* Ubiquinone biosynthesis, eukaryotes, 4-hydroxybenzoate + polyprenyl-PP => ubiquinone (M00128)
